Pathway: C5-Branched dibasic acid metabolism - Bordetella flabilis
KEGG pathway bfz00660
Organism: Bordetella flabilis (Prokaryotes > Bacteria > Betaproteobacteria > Bordetella)
Projected from a reference pathway through KEGG orthologs, so not all of it need apply to this organism.
Class: Metabolism > Carbohydrate metabolism

Isoleucine biosynthesis, pyruvate => 2-oxobutanoate (module M00535, partly present)
Step 1: Pyruvate => (R)-2-Methylmalate. Reaction R07399. No gene is listed for this step.
Step 2: (R)-2-Methylmalate <=> 2-Methylmaleate. (R)-2-Methylmalate <=> 2-Methylmaleate + H2O (R03896, EC 4.2.1.35). Catalysed by 3-isopropylmalate/(R)-2-methylmalate dehydratase large subunit: BAU07_01100, BAU07_06640, BAU07_08665, BAU07_12055, BAU07_13760, BAU07_14410, BAU07_16835, BAU07_21170, BAU07_23160, BAU07_23395; 3-isopropylmalate/(R)-2-methylmalate dehydratase small subunit: BAU07_01095, BAU07_06635, BAU07_08660, BAU07_12060, BAU07_13765, BAU07_14405, BAU07_16830, BAU07_21175, BAU07_23165, BAU07_23390.
Step 3: 2-Methylmaleate <=> D-erythro-3-Methylmalate. 2-Methylmaleate + H2O <=> D-erythro-3-Methylmalate (R03898, EC 4.2.1.35). Catalysed by 3-isopropylmalate/(R)-2-methylmalate dehydratase large subunit: BAU07_01100, BAU07_06640, BAU07_08665, BAU07_12055, BAU07_13760, BAU07_14410, BAU07_16835, BAU07_21170, BAU07_23160, BAU07_23395; 3-isopropylmalate/(R)-2-methylmalate dehydratase small subunit: BAU07_01095, BAU07_06635, BAU07_08660, BAU07_12060, BAU07_13765, BAU07_14405, BAU07_16830, BAU07_21175, BAU07_23165, BAU07_23390.
Step 4: D-erythro-3-Methylmalate <=> 2-Oxobutanoate. 2-Oxobutanoate + CO2 + NADH + H+ <=> D-erythro-3-Methylmalate + NAD+ (R00994, EC 1.1.1.85). Catalysed by 3-isopropylmalate dehydrogenase: BAU07_12065, BAU07_14685, BAU07_16825, BAU07_23385.

Further reactions
  Pyruvate => Parapyruvate. Parapyruvate <=> 2 Pyruvate (R00008, EC 4.1.3.17). Catalysed by 4-hydroxy-4-methyl-2-oxoglutarate aldolase: BAU07_23555.
  Pyruvate => (S)-2-Acetolactate. (S)-2-Acetolactate + CO2 <=> 2 Pyruvate (R00226, EC 2.2.1.6). Catalysed by acetolactate synthase I/II/III large subunit: BAU07_00295, BAU07_06045, BAU07_07275, BAU07_12855, BAU07_17200, BAU07_17550, BAU07_21190, BAU07_22140; acetolactate synthase I/III small subunit: BAU07_07280.
  Propanoyl-CoA + Glyoxylate <=> L-erythro-3-Methylmalyl-CoA (R00934, EC 4.1.3.24). Catalysed by malyl-CoA/(S)-citramalyl-CoA lyase: BAU07_25025.
  Itaconate <=> Itaconyl-CoA. ATP + Itaconate + CoA <=> ADP + Orthophosphate + Itaconyl-CoA (R02404, EC 6.2.1.5). Catalysed by succinyl-CoA synthetase alpha subunit: BAU07_16995; succinyl-CoA synthetase beta subunit: BAU07_17000.
  Itaconyl-CoA <=> Itaconate. Succinyl-CoA + Itaconate <=> Succinate + Itaconyl-CoA (R02407, EC 2.8.3.-). Catalysed by itaconate CoA-transferase: BAU07_00040, BAU07_13435.
  (3S)-Citramalyl-CoA <=> Pyruvate. (3S)-Citramalyl-CoA <=> Acetyl-CoA + Pyruvate (R00237, EC 4.1.3.25). Catalysed by malyl-CoA/(S)-citramalyl-CoA lyase: BAU07_25025.
  (S)-2-Methylmalate <=> (3S)-Citramalyl-CoA. Succinyl-CoA + (S)-2-Methylmalate <=> Succinate + (3S)-Citramalyl-CoA (R03154, EC 2.8.3.22). Catalysed by itaconate CoA-transferase: BAU07_00040, BAU07_13435.
  L-threo-3-Methylaspartate => Mesaconate. L-threo-3-Methylaspartate <=> Mesaconate + Ammonia (R03696, EC 4.3.1.2). Catalysed by methylaspartate ammonia-lyase: BAU07_20575.
